# Cellular respiration > oxidative phosphorylation

Organism: Phyllostachys edulis
Source: MapMan bin assignment (PLAZA 5.0)

Cellular respiration > oxidative phosphorylation > NADH dehydrogenase complex (78):
- PH02Gene13437
- PH02Gene15258
- PH02Gene09900
- PH02Gene28151
- PH02Gene45424
- PH02Gene16046
- PH02Gene03959
- PH02Gene13462
- PH02Gene12871
- PH02Gene14736
- PH02Gene19192
- PH02Gene29550
- PH02Gene00844
- PH02Gene18806
- PH02Gene11945
- PH02Gene20518
- PH02Gene44383
- PH02Gene25356
- PH02Gene01631
- PH02Gene23371
- PH02Gene24647
- PH02Gene00845
- PH02Gene01288
- PH02Gene30899
- PH02Gene30951
- PH02Gene35240
- PH02Gene19688
- PH02Gene24545
- PH02Gene07766
- PH02Gene26342
- PH02Gene14160
- PH02Gene12956
- PH02Gene31302
- PH02Gene50877
- PH02Gene05892
- PH02Gene00683
- PH02Gene29566
- PH02Gene07121
- PH02Gene12655
- PH02Gene13299
- PH02Gene13040
- PH02Gene02850
- PH02Gene28690
- PH02Gene29427
- PH02Gene33921
- PH02Gene13129
- PH02Gene00768
- PH02Gene12908
- PH02Gene17188
- PH02Gene15405
- PH02Gene00048
- PH02Gene05440
- PH02Gene17311
- PH02Gene31602
- PH02Gene24200
- PH02Gene04601
- PH02Gene03937
- PH02Gene30901
- PH02Gene15246
- PH02Gene43604
- PH02Gene19770
- PH02Gene15074
- PH02Gene10960
- PH02Gene38191
- PH02Gene32401
- PH02Gene26024
- PH02Gene35798
- PH02Gene22880
- PH02Gene32488
- PH02Gene37574
- PH02Gene21479
- PH02Gene15438
- PH02Gene36155
- PH02Gene23341
- PH02Gene17314
- PH02Gene12818
- PH02Gene38073
- PH02Gene08477

Cellular respiration > oxidative phosphorylation > alternative NAD(P)H dehydrogenase activities (19):
- PH02Gene02263
- PH02Gene03641
- PH02Gene08774
- PH02Gene09009
- PH02Gene10195
- PH02Gene10196
- PH02Gene10197
- PH02Gene12603
- PH02Gene17263
- PH02Gene17834
- PH02Gene23797
- PH02Gene24965
- PH02Gene26876
- PH02Gene27092
- PH02Gene31398
- PH02Gene37882
- PH02Gene39996
- PH02Gene44970
- PH02Gene47914

Cellular respiration > oxidative phosphorylation > cytochrome c reductase complex (33):
- PH02Gene02854
- PH02Gene05062
- PH02Gene06294
- PH02Gene08957
- PH02Gene09079
- PH02Gene09192
- PH02Gene10520
- PH02Gene11650
- PH02Gene14944
- PH02Gene15788
- PH02Gene16966
- PH02Gene19809
- PH02Gene20458
- PH02Gene22349
- PH02Gene22392
- PH02Gene22811
- PH02Gene24840
- PH02Gene25965
- PH02Gene26457
- PH02Gene27896
- PH02Gene29877
- PH02Gene30678
- PH02Gene31043
- PH02Gene34482
- PH02Gene36411
- PH02Gene40870
- PH02Gene41526
- PH02Gene44070
- PH02Gene44222
- PH02Gene44387
- PH02Gene44910
- PH02Gene45823
- PH02Gene45829

Cellular respiration > oxidative phosphorylation > cytochrome c (9):
PH02Gene01605, PH02Gene01863, PH02Gene02985, PH02Gene07891, PH02Gene10331, PH02Gene15511, PH02Gene32115, PH02Gene40140, PH02Gene46328

Cellular respiration > oxidative phosphorylation > cytochrome c oxidase complex (37):
PH02Gene00080, PH02Gene00730, PH02Gene00940, PH02Gene01394, PH02Gene02378, PH02Gene05017, PH02Gene06666, PH02Gene07568, PH02Gene09003, PH02Gene10359, PH02Gene10630, PH02Gene10653, PH02Gene11247, PH02Gene11918, PH02Gene12973, PH02Gene12974, PH02Gene13551, PH02Gene18344, PH02Gene21267, PH02Gene24442, PH02Gene25277, PH02Gene26253, PH02Gene26254, PH02Gene26920, PH02Gene27230,
PH02Gene27818, PH02Gene27925, PH02Gene29217, PH02Gene31239, PH02Gene34656, PH02Gene34995, PH02Gene35858, PH02Gene37046, PH02Gene41722, PH02Gene42637, PH02Gene44865, PH02Gene51118

Cellular respiration > oxidative phosphorylation > ATP synthase complex (39):
- PH02Gene43275
- PH02Gene20054
- PH02Gene26683
- PH02Gene13837
- PH02Gene35020
- PH02Gene19817
- PH02Gene45428
- PH02Gene16213
- PH02Gene18420
- PH02Gene39548
- PH02Gene46718
- PH02Gene20032
- PH02Gene28509
- PH02Gene46990
- PH02Gene19724
- PH02Gene46086
- PH02Gene49719
- PH02Gene34450
- PH02Gene20763
- PH02Gene36970
- PH02Gene50476
- PH02Gene23731
- PH02Gene43534
- PH02Gene14639
- PH02Gene24201
- PH02Gene41340
- PH02Gene01426
- PH02Gene44275
- PH02Gene34854
- PH02Gene08473
- PH02Gene25356
- PH02Gene30490
- PH02Gene13115
- PH02Gene49931
- PH02Gene16771
- PH02Gene36118
- PH02Gene49176
- PH02Gene07961
- PH02Gene27439

Identifier: 2.4
Parent bin: Cellular respiration
Child terms with annotated genes: Cellular respiration > oxidative phosphorylation > NADH dehydrogenase complex (78); Cellular respiration > oxidative phosphorylation > alternative NAD(P)H dehydrogenase activities (19); Cellular respiration > oxidative phosphorylation > cytochrome c reductase complex (33); Cellular respiration > oxidative phosphorylation > cytochrome c (9); Cellular respiration > oxidative phosphorylation > cytochrome c oxidase complex (37); Cellular respiration > oxidative phosphorylation > ATP synthase complex (39)
